# Coenzyme metabolism > coenzyme A biosynthesis > phosphopantetheine adenylyl transferase

Organism: Miscanthus sinensis
Source: MapMan bin assignment (PLAZA 5.0)

Genes assigned to this bin (4):
Misin07G031400, Misin04G052800, MisinT375400, Misin03G045200

Identifier: 7.4.5
Parent bin: Coenzyme metabolism > coenzyme A biosynthesis
